Organism: Brassica napus
Source: MapMan bin assignment (PLAZA 5.0)

Genes assigned to this bin (40):
A08p24500, A03p29940, C09p75440, A03p30740, C08p29690, A09p36100, C09p19860, A09p16360, C04p26050, C03p80950, C03p76710, A03p32700, A03p67800, C03p51810, C01p36290, A03p42360, A09p47440, A08p21630, C01p27610, C03p37440, C01p16290, C03p84040, A05p44860, C06p40470, C05p29310,
A01p13450, A07p35730, A08p11750, A01p28640, C03p39800, C08p13400, C05p39350, A08p34190, A01p22170, A06p09480, A08p15590, A05p25280, C05p11190, C03p36230, A03p66570

MapMan bin: Solute transport > channels > calcium-permeable channel (OSCA)
Identifier: 24.3.7
Parent bin: Solute transport > channels
